Nitrogen metabolism in unclassified Clostridiales 2 (metagenomic species pangenome msp_1175)
Subsystem of Gut microbiome atlas model msp_1175, a genome-scale metabolic model of unclassified Clostridiales 2 (metagenomic species pangenome msp_1175). It holds 4 reactions.
The model file names no subsystems; reactions are grouped by the subsystem or pathway that their identifiers have in BiGG, VMH, KEGG or MetaCyc, so a group may be only a fragment of its pathway.

1. Ammonia:(acceptor) oxidoreductase (rxn00109), EC 1.7.1.10, 1.7.99.1
   NADH + 2 H+ + Hydroxylamine -> H2O + NAD + NH3  (cytosol)

2. ATP:carbamate phosphotransferase (rxn01016), EC 2.7.2.2
   ADP + Carbamoylphosphate -> ATP + H+ + Carbamate  (cytosol)

3. Ferrocytochrome-c:oxygen oxidoreductase (rxn00567), EC 1.7.2.1
   2 H+ + Nitrite + Cytochrome c2+ -> H2O + Cytochrome c3+ + NO  (cytosol)

4. ammonia:ferricytochrome-c oxidoreductase (rxn03978), EC 1.7.2.2
   2 H2O + NH3 + 6 Cytochrome c3+ -> 8 H+ + Nitrite + 6 Cytochrome c2+  (cytosol)